Glutamate metabolism in Vibrio ostreicida UCD KL16
Subsystem of EMBL GEMs Vibrio ostreicida UCD KL16, a genome-scale metabolic model of Vibrio ostreicida UCD KL16. It holds 5 reactions and 9 genes.
The model file names no subsystems; reactions are grouped by the subsystem or pathway that their identifiers have in BiGG, VMH, KEGG or MetaCyc, so a group may be only a fragment of its pathway.

- L-Glutamine + H2O -> L-Glutamate + Ammonium in the periplasm. Glutaminase (EC 6.3.5.5), encoded by WP_076585267.1.
- ATP + L-Glutamate + Ammonium -> ADP + L-Glutamine + H+ + Phosphate in the cytosol. Glutamine synthetase (EC 6.3.1.2), encoded by WP_076589098.1.
- L-Glutamine + H2O -> L-Glutamate + Ammonium in the cytosol. Glutaminase (EC 6.3.5.5), encoded by WP_076589419.1 or WP_076590699.1.
- L-Glutamate + H2O + NAD+ -> 2-Oxoglutarate + H+ + NADH + Ammonium in the cytosol. Glutamate dehydrogenase  NAD (EC 1.4.1.4), encoded by WP_076588041.1.
- 2-Oxoglutarate + L-Glutamine + H+ + NADPH -> 2 L-Glutamate + NADP+ in the cytosol. Glutamate synthase (NADPH) (EC 1.4.1.13), encoded by (WP_076586269.1 and WP_076586271.1) or (WP_076586275.1 and WP_076586277.1).